One subsystem of EMBL GEMs Legionella geestiana ATCC 49504, a genome-scale metabolic model of Legionella geestiana ATCC 49504: 15 reactions and 12 genes.
The model file names no subsystems; reactions are grouped by the subsystem or pathway that their identifiers have in BiGG, VMH, KEGG or MetaCyc, so a group may be only a fragment of its pathway.

1. Murein D,D-endopeptidase (murein5px4p) (periplasm)
   H2O + Two disacharide linked murein units, pentapeptide crosslinked tetrapeptide (A2pm->D-ala) (middle of chain) => Two linked disacharide pentapeptide and tetrapeptide murein units (uncrosslinked, middle of chain)  (periplasm)
   Genes: WP_028387461.1

2. Murein D,D-endopeptidase (murein4px4px4p) (periplasm)
   H2O + Three disacharide linked murein units (tetrapeptide crosslinked tetrapeptide (A2pm->D-ala) & tetrapeptide corsslinked tetrapeptide (A2pm->D-ala)) (middle of chain) => Three disacharide linked murein units (tetrapeptide crosslinked tetrapeptide (A2pm->D-ala), one uncrosslinked tetrapaptide) (middle of chain)  (periplasm)
   Genes: WP_028387461.1

3. Murein lytic transglycosylase (murein4px4p4p) (periplasm)
   Three disacharide linked murein units (tetrapeptide crosslinked tetrapeptide (A2pm->D-ala), one uncrosslinked tetrapaptide) (middle of chain) => N-Acetyl-D-glucosamine(anhydrous)N-Acetylmuramyl-tetrapeptide + Two disacharide linked murein units, tetrapeptide corsslinked tetrapeptide (A2pm->D-ala) (middle of chain)  (periplasm)
   Genes: WP_028387380.1 or WP_035902164.1 or WP_035904004.1 or WP_058387128.1

4. N-Acetyl-D-glucosamine(anhydrous)N-Acetylmuramyl-tetrapeptide amidase (periplasm)
   N-Acetyl-D-glucosamine(anhydrous)N-Acetylmuramyl-tetrapeptide + H2O => L-alanine-D-glutamate-meso-2,6-diaminoheptanedioate-D-alanine + N-Acetyl-D-glucosamine(anhydrous)N-Acetylmuramic acid  (periplasm)
   Genes: WP_051551051.1

5. Tetrapeptide (LalaDgluMdapDala) transport via ABC system (periplasm)
   ATP [cytosol] + H2O [cytosol] + L-alanine-D-glutamate-meso-2,6-diaminoheptanedioate-D-alanine [periplasm] => L-alanine-D-glutamate-meso-2,6-diaminoheptanedioate-D-alanine [cytosol] + ADP [cytosol] + H+ [cytosol] + Phosphate [cytosol]

6. UDP-N-acetylmuramate:L-alanyl-gamma-D-glutamyl-meso-diaminopimelate-D-alanine ligase
   L-alanine-D-glutamate-meso-2,6-diaminoheptanedioate-D-alanine + ATP + UDP-N-acetylmuramate => ADP + H+ + Phosphate + UDP-N-acetylmuramoyl-L-alanyl-D-gamma-glutamyl-meso-2,6-diaminopimelate-D-alanine  (cytosol)
   Genes: WP_058387109.1

7. UDP-N-acetylmuramoyl-L-alanyl-D-gamma-glutamyl-meso-2,6-diaminopimelate-D-alanine L,D-carboxypeptidase
   H2O + UDP-N-acetylmuramoyl-L-alanyl-D-gamma-glutamyl-meso-2,6-diaminopimelate-D-alanine => D-Alanine + UDP-N-acetylmuramoyl-L-alanyl-D-gamma-glutamyl-meso-2,6-diaminopimelate  (cytosol)

8. Murein D,D-endopeptidase (murein4px4p) (periplasm)
   H2O + Two disacharide linked murein units, tetrapeptide corsslinked tetrapeptide (A2pm->D-ala) (middle of chain) => Two linked disacharide tetrapeptide murein units (uncrosslinked, middle of chain)  (periplasm)
   Genes: WP_028387461.1

9. Murein lytic transglycosylase (murein4p4p) (periplasm)
   Two linked disacharide tetrapeptide murein units (uncrosslinked, middle of chain) => 2 N-Acetyl-D-glucosamine(anhydrous)N-Acetylmuramyl-tetrapeptide  (periplasm)
   Genes: WP_028387380.1 or WP_035902164.1 or WP_035904004.1 or WP_058387128.1

10. Murein L,D-endopeptidase (murein5px3p) (periplasm)
   H2O + Two disacharide linked murein units, pentapeptide corsslinked tripeptide (A2pm->A2pm) (middle of chain) => Two linked disacharide pentapeptide and tripeptide murein units (uncrosslinked, middle of chain)  (periplasm)
   Genes: WP_028386966.1 or WP_028387253.1 or WP_028387254.1 or WP_035903207.1 or WP_051550956.1

11. Murein lytic transglycosylase (murein4p3p) (periplasm)
   Two linked disacharide tetrapeptide and tripeptide murein units (uncrosslinked, middle of chain) => N-Acetyl-D-glucosamine(anhydrous)N-Acetylmuramyl-tripeptide + N-Acetyl-D-glucosamine(anhydrous)N-Acetylmuramyl-tetrapeptide  (periplasm)
   Genes: WP_028387380.1 or WP_035902164.1 or WP_035904004.1 or WP_058387128.1

12. N-Acetyl-D-glucosamine(anhydrous)N-Acetylmuramyl-tripeptide amidase (periplasm)
   N-Acetyl-D-glucosamine(anhydrous)N-Acetylmuramyl-tripeptide + H2O => L-alanine-D-glutamate-meso-2,6-diaminoheptanedioate + N-Acetyl-D-glucosamine(anhydrous)N-Acetylmuramic acid  (periplasm)
   Genes: WP_051551051.1

13. Tripeptide (LalaDgluMdap) transport via ABC system (periplasm)
   ATP [cytosol] + H2O [cytosol] + L-alanine-D-glutamate-meso-2,6-diaminoheptanedioate [periplasm] => L-alanine-D-glutamate-meso-2,6-diaminoheptanedioate [cytosol] + ADP [cytosol] + H+ [cytosol] + Phosphate [cytosol]

14. UDP-N-acetylmuramate:L-alanyl-gamma-D-glutamyl-meso-diaminopimelate ligase
   L-alanine-D-glutamate-meso-2,6-diaminoheptanedioate + ATP + UDP-N-acetylmuramate => ADP + H+ + Phosphate + UDP-N-acetylmuramoyl-L-alanyl-D-gamma-glutamyl-meso-2,6-diaminopimelate  (cytosol)
   Genes: WP_058387109.1

15. Murein lytic transglycosylase (murein3p3p) (periplasm)
   Two linked disacharide tripeptide murein units (uncrosslinked, middle of chain) => 2 N-Acetyl-D-glucosamine(anhydrous)N-Acetylmuramyl-tripeptide  (periplasm)
   Genes: WP_028387380.1 or WP_035902164.1 or WP_035904004.1 or WP_058387128.1

Genes: WP_051551051.1, WP_028387461.1, WP_028386966.1, WP_028387253.1, WP_028387254.1, WP_035903207.1, WP_051550956.1, WP_028387380.1, WP_035902164.1, WP_035904004.1, WP_058387128.1, WP_058387109.1

Subsystem: Murein Recycling